Glycerophospholipid metabolism in Athene cunicularia

Class: Membrane lipid metabolism. Proteins placed by automatic annotation (unreviewed entries).

Member: glycerone-phosphate O-acyltransferase (EC 2.3.1.42). Genes: GNPAT (A0A663MWH6)
  dihydroxyacetone phosphate + hexadecanoyl-CoA = 1-hexadecanoylglycerone 3-phosphate + CoA [RHEA:40715]
  dihydroxyacetone phosphate + an acyl-CoA = a 1-acylglycerone 3-phosphate + CoA [RHEA:17657]
